Systemic lupus erythematosus - Moschus berezovskii (Chinese forest musk deer)
KEGG pathway mbez05322
Organism: Moschus berezovskii (Chinese forest musk deer) (Eukaryotes > Animals > Mammals > Artiodactyla)
The steps and any description are KEGG's general ones. This genome's genes are matched to them by orthology.
Class: Human Diseases > Immune disease

Systemic lupus erythematosus (SLE) is a prototypic autoimmune disease characterised by the production of IgG autoantibodies that are specific for self-antigens, such as DNA, nuclear proteins and certain cytoplasmic components, in association with a diverse array of clinical manifestations. The primary pathological findings in patients with SLE are those of inflammation, vasculitis, immune complex deposition, and vasculopathy. Immune complexes comprising autoantibody and self-antigen is deposited particulary in the renal glomeruli and mediate a systemic inflammatory response by activating complement or via Fc{gamma}R-mediated neutrophil and macrophage activation. Activation of complement (C5) leads to injury both through formation of the membrane attack complex (C5b-9) or by generation of the anaphylatoxin and cell activator C5a. Neutrophils and macrophages cause tissue injury by the release of oxidants and proteases.

## Interactions and regulation (reference wiring, genes placed by orthology)
- The complex of C1S + C1QA/C1QB/C1QC + C1R activates the complex of C4A + C2.
- The complex of C4A + C2 activates C3.
- CD80/CD86 activates CD28.
- CD40LG activates CD40.

## Genes
- 129550078: cathepsin G-like [K01319; EC 3.4.21.20]
- 129550133: cathepsin G-like [K01319; EC 3.4.21.20]
- ELANE (129558743): neutrophil elastase [K01327; EC 3.4.21.37]
- C1R (129536899): complement C1r subcomponent [K01330; EC 3.4.21.41]
- C1S (129536835): complement C1s subcomponent [K01331; EC 3.4.21.42]
- C2 (129543572): complement C2 [K01332; EC 3.4.21.43]
- TNF (129543262): tumor necrosis factor isoform X1 [K03156]
- CD40 (129564291): tumor necrosis factor receptor superfamily member 5 isoform X1 [K03160]
- CD40LG (129534816): CD40 ligand [K03161]
- C1QA (129537823): complement C1q subcomponent subunit A [K03986]
- C1QB (129538397): complement C1q subcomponent subunit B [K03987]
- C1QC (129538391): complement C1q subcomponent subunit C [K03988]
- C4A (129543840): complement C4 [K03989]
- C3 (129558674): complement C3 [K03990]
- C5 (129557216): complement C5 [K03994]
- C6 (129553056): complement component C6 [K03995]
- C7 (129553094): complement component C7 [K03996]
- C8A (129541700): complement component C8 alpha chain [K03997]
- C8B (129541518): complement component C8 beta chain [K03998]
- C8G (129539174): complement component C8 gamma chain [K03999]
- C9 (129553303): complement component C9 [K04000]
- IFNG (129536468): interferon gamma [K04687]
- GRIN2A (129545368): glutamate receptor ionotropic, NMDA 2A [K05209]
- GRIN2B (129536255): glutamate receptor ionotropic, NMDA 2B [K05210]
- CD80 (129560376): T-lymphocyte activation antigen CD80 isoform X1 [K05412]
- CD86 (129534977): T-lymphocyte activation antigen CD86 isoform X1 [K05413]
- IL10 (129551731): interleukin-10 isoform X1 [K05443]
- ACTN4 (129546857): alpha-actinin-4 isoform X1 [K05699]
- ACTN1 (129563548): alpha-actinin-1 isoform X1 [K05699]
- 129540804: low affinity immunoglobulin gamma Fc region receptor III-A isoform X1 [K06463]
- CD28 (129537909): T-cell-specific surface glycoprotein CD28 [K06470]
- 129540978: low affinity immunoglobulin gamma Fc region receptor II-like isoform X1 [K06472]
- FCGR1A (129541146): high affinity immunoglobulin gamma Fc receptor I [K06498]
- 129543058: DLA class II histocompatibility antigen, DR-1 beta chain-like [K06752]
- 129543060: HLA class II histocompatibility antigen, DR alpha chain [K06752]
- 129543211: rano class II histocompatibility antigen, A beta chain-like [K06752]
- 129543214: HLA class II histocompatibility antigen, DM alpha chain isoform X1 [K06752]
- 129543215: SLA class II histocompatibility antigen, DQ haplotype D alpha chain-like [K06752]
- 129543218: HLA class II histocompatibility antigen, DQ alpha 2 chain-like isoform X1 [K06752]
- 129543236: HLA class II histocompatibility antigen, DM beta chain isoform X1 [K06752]
- 129543392: SLA class II histocompatibility antigen, DQ haplotype D alpha chain-like [K06752]
- 129543470: HLA class II histocompatibility antigen, DO alpha chain-like [K06752]
- 129543574: SLA class II histocompatibility antigen, DQ haplotype D alpha chain-like [K06752]
- 129543605: boLa class II histocompatibility antigen, DQB*0101 beta chain-like [K06752]
- 129543630: boLa class II histocompatibility antigen, DQB*0101 beta chain [K06752]
- 129543645: DLA class II histocompatibility antigen, DR-1 beta chain-like isoform X1 [K06752]
- 129543651: HLA class II histocompatibility antigen, DO beta chain [K06752]
- 129543663: boLa class II histocompatibility antigen, DQB*0101 beta chain-like [K06752]
- 129547512: SLA class II histocompatibility antigen, DQ haplotype D alpha chain-like [K06752]
- 129547513: boLa class II histocompatibility antigen, DQB*0101 beta chain-like [K06752]
- 129547514: SLA class II histocompatibility antigen, DQ haplotype D alpha chain-like [K06752]
- 129557775: boLa class II histocompatibility antigen, DQB*0101 beta chain-like [K06752]
- TRIM21 (129554604): E3 ubiquitin-protein ligase TRIM21 isoform X1 [K10651; EC 2.3.2.27]
- SNRPB (129560657): small nuclear ribonucleoprotein-associated proteins B and B' isoform X1 [K11086]
- SNRPD1 (129549743): small nuclear ribonucleoprotein D1 [K11087]
- 129560107: small nuclear ribonucleoprotein D1 [K11087]
- SNRPD3 (129542501): small nuclear ribonucleoprotein Sm D3 isoform X1 [K11088]
- 129551752: small nuclear ribonucleoprotein Sm D3-like [K11088]
- RO60 (129551704): 60 kDa SS-A/Ro ribonucleoprotein [K11089]
- SSB (129538219): lupus La protein [K11090]
- 129541480: lupus La protein [K11090]
- H2AL3 (129535106): histone H2A-Bbd type 1 [K11251]
- 129535183: histone H2A-Bbd type 1-like [K11251]
- 129535203: histone H2A-Bbd type 2/3-like [K11251]
- H2AJ (129535660): histone H2A.J [K11251]
- 129540372: histone H2A type 2-A [K11251]
- 129540373: histone H2A type 2-A [K11251]
- 129540973: histone H2A type 2-B [K11251]
- 129540974: histone H2A type 2-C [K11251]
- 129543212: histone H2A type 1-A [K11251]
- 129543309: histone H2A type 1-H-like [K11251]
- 129543717: histone H2A type 1-like [K11251]
- 129543725: histone H2A type 1-C [K11251]
- 129543726: histone H2A type 1-like [K11251]
- 129543727: histone H2A type 1-B [K11251]
- 129543728: histone H2A type 1 [K11251]
- 129543729: histone H2A type 1 [K11251]
- H3C3 (129543731): histone H2A type 1-like [K11251]
- 129543732: histone H2A type 1-D [K11251]
- H2AC11 (129543733): histone H2A type 1 [K11251]
- 129543734: histone H2A type 1 [K11251]
- H2AC13 (129543735): histone H2A type 1-J [K11251]
- 129543736: histone H2A type 1-H-like [K11251]
- H2AZ2 (129552557): histone H2A.V [K11251]
- H2AX (129554409): histone H2AX [K11251]
- MACROH2A2 (129555760): core histone macro-H2A.2 isoform X1 [K11251]
- H2AC25 (129558145): histone H2A type 3 [K11251]
- MACROH2A1 (129559561): core histone macro-H2A.1 isoform X1 [K11251]
- H2AZ1 (129561731): histone H2A.Z [K11251]
- 129562527: histone H2A.Z-like [K11251]
- 129534978: late histone H2B.L4-like [K11252]
- 129535133: late histone H2B.L4-like [K11252]
- 129535182: late histone H2B.L4-like [K11252]
- 129535213: late histone H2B.L4-like [K11252]
- 129540371: histone H2B type 2-E-like [K11252]
- 129540374: histone H2B type 2-E-like [K11252]
- H2BC21 (129540975): histone H2B type 2-E [K11252]
- 129541368: histone H2B type 2-F isoform X1 [K11252]
- 129543253: histone H2B type 1-H [K11252]
- H2BC1 (129543418): histone H2B type 1-A [K11252]
- 129543446: histone H2B type 1-A-like [K11252]
- 129543724: histone H2B type 1-C/E/F/G/I-like [K11252]
- 129543737: histone H2B type 1-N [K11252]
- 129543738: histone H2B type 1-M [K11252]
- 129543739: histone H2B type 1-C/E/F/G/I [K11252]
- 129543740: histone H2B type 1-J [K11252]
- 129543741: histone H2B type 1-C/E/F/G/I [K11252]
- 129543742: histone H2B type 1-C/E/F/G/I [K11252]
- 129543743: histone H2B type 1-C/E/F/G/I [K11252]
- 129543744: histone H2B type 1-C/E/F/G/I [K11252]
- 129543745: histone H2B type 1-C/E/F/G/I [K11252]
- H2BC12 (129543746): histone H2B type 1-K [K11252]
- 129543747: histone H2B type 1-C/E/F/G/I [K11252]
- 129543748: histone H2B type 1-C/E/F/G/I-like [K11252]
- 129543749: histone H2B type 1-B-like [K11252]
- H2BK1 (129552174): histone H2B type 2-K1 [K11252]
- 129553067: histone H2B subacrosomal variant-like [K11252]
- 129556633: histone H2B type 2-K1-like [K11252]
- H2BC26 (129558146): histone H2B type 3-B [K11252]
- 129564415: histone H2B type 1-N-like [K11252]
- 129535022: histone H3.3A [K11253]
- 129535053: histone H3.3A-like [K11253]
- 129537119: histone H3.3A-like [K11253]
- 129537815: histone H3.3A [K11253]
- 129543310: uncharacterized protein LOC129543310 [K11253]
- 129543718: histone H3.1 [K11253]
- H3C8 (129543720): histone H3.1 [K11253]
- H3C1 (129543721): histone H3.1 [K11253]
- H3C10 (129543722): histone H3.1 [K11253]
- 129543723: histone H3.1 [K11253]
- 129543759: uncharacterized protein LOC129543759 [K11253]
- H3-3B (129544713): histone H3.3A [K11253]
- 129550497: histone H3.3A-like [K11253]
- 129551620: histone H3.3C-like [K11253]
- H3-3A (129551633): histone H3.3A [K11253]
- 129551711: histone H3.3A-like [K11253]
- 129553191: histone H3.3A-like [K11253]
- 129555295: histone H3.3A-like [K11253]
- H3-4 (129558144): histone H3.1t [K11253]
- 129559939: histone H3.3C-like [K11253]
- 129543753: histone H4 [K11254]
